Plant reproduction > flowering > flowering modulation > FRI-C transcription effector complex > FLC-binding component SUF4
Manihot esculenta, MapMan bin assignment (MapMan store resource 540)

Identifier: 28.1.3.4.2
Parent bin: Plant reproduction > flowering > flowering modulation > FRI-C transcription effector complex

Genes assigned to this bin (1):
- LOC110611299 (protein SUPPRESSOR OF FRI 4)
